# Lysine biosynthesis - Acidithiobacillus caldus ATCC 51756
KEGG pathway acz00300
Organism: Acidithiobacillus caldus ATCC 51756 (Prokaryotes > Bacteria > other Pseudomonadota > Acidithiobacillus)
Genes are placed on KEGG's reference pathway by orthology. The organism may not use every step.
Class: Metabolism > Amino acid metabolism

Lysine biosynthesis, succinyl-DAP pathway, aspartate => lysine (module M00016, complete in this genome)
Step 1: L-Aspartate => 4-Phospho-L-aspartate. ATP + L-Aspartate <=> ADP + 4-Phospho-L-aspartate (R00480, EC 2.7.2.4). Catalysed by aspartate kinase: Acaty_c2289.
Step 2: 4-Phospho-L-aspartate => L-Aspartate 4-semialdehyde. L-Aspartate 4-semialdehyde + Orthophosphate + NADP+ <=> 4-Phospho-L-aspartate + NADPH + H+ (R02291, EC 1.2.1.11). Catalysed by aspartate-semialdehyde dehydrogenase: Acaty_c2003.
Step 3: L-Aspartate 4-semialdehyde => (2S,4S)-4-Hydroxy-2,3,4,5-tetrahydrodipicolinate. L-Aspartate 4-semialdehyde + Pyruvate <=> (2S,4S)-4-Hydroxy-2,3,4,5-tetrahydrodipicolinate + H2O (R10147, EC 4.3.3.7). Catalysed by 4-hydroxy-tetrahydrodipicolinate synthase: Acaty_c2045.
Step 4: (2S,4S)-4-Hydroxy-2,3,4,5-tetrahydrodipicolinate => 2,3,4,5-Tetrahydrodipicolinate. 2,3,4,5-Tetrahydrodipicolinate + NAD+ + H2O <=> (2S,4S)-4-Hydroxy-2,3,4,5-tetrahydrodipicolinate + NADH + H+ (R04198, EC 1.17.1.8). Catalysed by 4-hydroxy-tetrahydrodipicolinate reductase: Acaty_c2346. Alternatively: 2,3,4,5-Tetrahydrodipicolinate + NADP+ + H2O <=> (2S,4S)-4-Hydroxy-2,3,4,5-tetrahydrodipicolinate + NADPH + H+ (R04199, EC 1.17.1.8). Catalysed by 4-hydroxy-tetrahydrodipicolinate reductase: Acaty_c2346.
Step 5: 2,3,4,5-Tetrahydrodipicolinate => N-Succinyl-2-L-amino-6-oxoheptanedioate. Succinyl-CoA + 2,3,4,5-Tetrahydrodipicolinate + H2O <=> CoA + N-Succinyl-2-L-amino-6-oxoheptanedioate (R04365, EC 2.3.1.117). Catalysed by 2,3,4,5-tetrahydropyridine-2,6-dicarboxylate N-succinyltransferase: Acaty_c1098.
Step 6: N-Succinyl-2-L-amino-6-oxoheptanedioate <=> N-Succinyl-LL-2,6-diaminoheptanedioate. N-Succinyl-LL-2,6-diaminoheptanedioate + 2-Oxoglutarate <=> N-Succinyl-2-L-amino-6-oxoheptanedioate + L-Glutamate (R04475, EC 2.6.1.17). Catalysed by acetylornithine/N-succinyldiaminopimelate aminotransferase: Acaty_c2290; N-succinyldiaminopimelate aminotransferase: Acaty_c1099.
Step 7: N-Succinyl-LL-2,6-diaminoheptanedioate => LL-2,6-Diaminoheptanedioate. N-Succinyl-LL-2,6-diaminoheptanedioate + H2O <=> Succinate + LL-2,6-Diaminoheptanedioate (R02734, EC 3.5.1.18). Catalysed by succinyl-diaminopimelate desuccinylase: Acaty_c1097.
Step 8: LL-2,6-Diaminoheptanedioate <=> meso-2,6-Diaminoheptanedioate (R02735, EC 5.1.1.7). Catalysed by diaminopimelate epimerase: Acaty_c0509.
Step 9: meso-2,6-Diaminoheptanedioate => L-Lysine. meso-2,6-Diaminoheptanedioate <=> L-Lysine + CO2 (R00451, EC 4.1.1.20). Catalysed by diaminopimelate decarboxylase: Acaty_c2552.

Further reactions
* meso-2,6-Diaminoheptanedioate => UDP-N-acetylmuramoyl-L-alanyl-gamma-D-glutamyl-meso-2,6-diaminopimelate. ATP + UDP-N-acetylmuramoyl-L-alanyl-D-glutamate + meso-2,6-Diaminoheptanedioate <=> ADP + Orthophosphate + UDP-N-acetylmuramoyl-L-alanyl-gamma-D-glutamyl-meso-2,6-diaminopimelate (R02788, EC 6.3.2.13). Catalysed by UDP-N-acetylmuramoyl-L-alanyl-D-glutamate--2,6-diaminopimelate ligase: Acaty_c2502.
* UDP-N-acetylmuramoyl-L-alanyl-gamma-D-glutamyl-meso-2,6-diaminopimelate => UDP-N-acetylmuramoyl-L-alanyl-D-glutamyl-6-carboxy-L-lysyl-D-alanyl-D-alanine. ATP + UDP-N-acetylmuramoyl-L-alanyl-gamma-D-glutamyl-meso-2,6-diaminopimelate + D-Alanyl-D-alanine <=> ADP + Orthophosphate + UDP-N-acetylmuramoyl-L-alanyl-D-glutamyl-6-carboxy-L-lysyl-D-alanyl-D-alanine (R04617, EC 6.3.2.10). Catalysed by UDP-N-acetylmuramoyl-tripeptide--D-alanyl-D-alanine ligase: Acaty_c2503.
* L-Homoserine <=> L-Aspartate 4-semialdehyde. L-Homoserine + NAD+ <=> L-Aspartate 4-semialdehyde + NADH + H+ (R01773, EC 1.1.1.3). Catalysed by homoserine dehydrogenase: Acaty_c0337.
* L-Homoserine <=> L-Aspartate 4-semialdehyde. L-Homoserine + NADP+ <=> L-Aspartate 4-semialdehyde + NADPH + H+ (R01775, EC 1.1.1.3). Catalysed by homoserine dehydrogenase: Acaty_c0337.

Compounds on the reference map, across all species
Acetyl-CoA; 2-Oxoglutarate; L-Lysine; L-Aspartate; L-Homoserine; 2-Oxoadipate; L-Aspartate 4-semialdehyde; N6-(L-1,3-Dicarboxypropyl)-L-lysine; LL-2,6-Diaminoheptanedioate; meso-2,6-Diaminoheptanedioate; L-2-Aminoadipate; (R)-2-Hydroxybutane-1,2,4-tricarboxylate; 4-Phospho-L-aspartate; L-2-Amino-6-oxoheptanedioate; 2,3,4,5-Tetrahydrodipicolinate; (Z)-But-1-ene-1,2,4-tricarboxylate; L-2-Aminoadipate 6-semialdehyde; N6-Acetyl-LL-2,6-diaminoheptanedioate; N-Succinyl-LL-2,6-diaminoheptanedioate; N-Succinyl-2-L-amino-6-oxoheptanedioate; UDP-N-acetylmuramoyl-L-alanyl-gamma-D-glutamyl-meso-2,6-diaminopimelate; UDP-N-acetylmuramoyl-L-alanyl-D-glutamyl-6-carboxy-L-lysyl-D-alanyl-D-alanine; alpha-Aminoadipoyl-S-acyl enzyme; N-Acetyl-L-2-amino-6-oxopimelate; L-2-Aminoadipate adenylate; Homoisocitrate; L-Pyrrolysine; LysW-gamma-L-alpha-aminoadipate; LysW-gamma-L-alpha-aminoadipyl 6-phosphate; LysW-gamma-L-alpha-aminoadipate 6-semialdehyde; LysW-gamma-L-lysine; (2S,4S)-4-Hydroxy-2,3,4,5-tetrahydrodipicolinate; (2R,3R)-3-Methylornithine; (2R,3R)-3-Methylornithinyl-N6-lysine; (2R,3R)-3-Methylglutamyl-5-semialdehyde-N6-lysine

Modules complete in this genome
* Lysine biosynthesis, succinyl-DAP pathway, aspartate => lysine (M00016)

Related pathways
* Glycolysis / Gluconeogenesis; Citrate cycle (TCA cycle); Alanine, aspartate and glutamate metabolism; Glycine, serine and threonine metabolism; Lysine degradation; Peptidoglycan biosynthesis; Pyruvate metabolism
